Pathway: Galactose metabolism - Prionailurus bengalensis (leopard cat)
KEGG pathway pbg00052
Organism: Prionailurus bengalensis (leopard cat) (Eukaryotes > Animals > Mammals > Carnivora)
Genes are placed on KEGG's reference pathway by orthology. The organism may not use every step.
Class: Metabolism > Carbohydrate metabolism

[Galactose degradation, Leloir pathway, galactose => alpha-D-glucose-1P (module M00632, complete in this genome)]
1. D-Galactose <=> alpha-D-Galactose (R10619, EC 5.1.3.3). Catalysed by aldose 1-epimerase: GALM (122497244).
2. alpha-D-Galactose => alpha-D-Galactose 1-phosphate. ATP + alpha-D-Galactose <=> ADP + alpha-D-Galactose 1-phosphate (R01092, EC 2.7.1.6). Catalysed by galactokinase: GALK1 (122485909).
3. alpha-D-Galactose 1-phosphate + UDP-glucose <=> UDP-alpha-D-galactose + D-Glucose 1-phosphate. UDP-glucose + alpha-D-Galactose 1-phosphate <=> D-Glucose 1-phosphate + UDP-alpha-D-galactose (R00955, EC 2.7.7.12). Catalysed by UDPglucose--hexose-1-phosphate uridylyltransferase: GALT (122474273).
4. UDP-alpha-D-galactose <=> UDP-glucose. UDP-glucose <=> UDP-alpha-D-galactose (R00291, EC 5.1.3.2). Catalysed by UDP-glucose 4-epimerase: GALE (122482085).

[Further reactions]
D-Galactose <=> Galactitol. D-Galactose + NADH + H+ <=> Galactitol + NAD+ (R01093, EC 1.1.1.21). Catalysed by aldehyde reductase: AKR1B1 (122488304).
D-Tagatose 6-phosphate <=> D-Tagatose 1,6-bisphosphate. D-Tagatose 6-phosphate + ATP <=> D-Tagatose 1,6-bisphosphate + ADP (R03236, EC 2.7.1.11). Catalysed by 6-phosphofructokinase 1: PFKP (122472248), PFKM (122473338), PFKL (122491108).
D-Tagatose 6-phosphate <=> D-Tagatose 1,6-bisphosphate. CTP + D-Tagatose 6-phosphate <=> CDP + D-Tagatose 1,6-bisphosphate (R03237, EC 2.7.1.11). Catalysed by 6-phosphofructokinase 1: PFKP, PFKM, PFKL.
D-Tagatose 6-phosphate <=> D-Tagatose 1,6-bisphosphate. UTP + D-Tagatose 6-phosphate <=> UDP + D-Tagatose 1,6-bisphosphate (R03238, EC 2.7.1.11). Catalysed by 6-phosphofructokinase 1: PFKP, PFKM, PFKL.
D-Tagatose 6-phosphate <=> D-Tagatose 1,6-bisphosphate. ITP + D-Tagatose 6-phosphate <=> IDP + D-Tagatose 1,6-bisphosphate (R03239, EC 2.7.1.11). Catalysed by 6-phosphofructokinase 1: PFKP, PFKM, PFKL.
D-Galactose <=> Galactitol. D-Galactose + NADPH + H+ <=> Galactitol + NADP+ (R01095, EC 1.1.1.21). Catalysed by aldehyde reductase: AKR1B1.
UDP-alpha-D-galactose => Lactose. UDP-alpha-D-galactose + D-Glucose <=> UDP + Lactose (R00503, EC 2.4.1.22). Catalysed by alpha-lactalbumin: LALBA (122472330); beta-1,4-galactosyltransferase 1: B4GALT1 (122475074); beta-1,4-galactosyltransferase 2: B4GALT2 (122480394).
Lactose => alpha-D-Glucose + D-Galactose. Lactose + H2O <=> alpha-D-Glucose + D-Galactose (R01678, EC 3.2.1.108, 3.2.1.23). Catalysed by lactase-phlorizin hydrolase: LCT (122479372); beta-galactosidase: GLB1 (122492191).
alpha-D-Glucose <=> alpha-D-Glucose 6-phosphate. ATP + alpha-D-Glucose <=> ADP + alpha-D-Glucose 6-phosphate (R01786, EC 2.7.1.1, 2.7.1.2). Catalysed by hexokinase: HK3 (122491733), HK1 (122492835), HKDC1 (122492836), HK2 (122497068); glucokinase: GCK (122487627).
alpha-D-Glucose 6-phosphate <=> alpha-D-Glucose. alpha-D-Glucose 6-phosphate + H2O <=> alpha-D-Glucose + Orthophosphate (R01788, EC 3.1.3.9). Catalysed by glucose-6-phosphatase: G6PC2 (122479694), G6PC1 (122485629), G6PC3 (122485669).
alpha-D-Galactosyl-(1->3)-1D-myo-inositol <=> D-Galactose + myo-Inositol. alpha-D-Galactosyl-(1->3)-1D-myo-inositol + H2O <=> myo-Inositol + D-Galactose (R01194, EC 3.2.1.22). Catalysed by alpha-galactosidase: GLA (122477649).
Raffinose => Sucrose. Raffinose + H2O <=> D-Galactose + Sucrose (R01103, EC 3.2.1.22). Catalysed by alpha-galactosidase: GLA.
Sucrose => D-Glucose + D-Fructose. Sucrose + H2O <=> D-Fructose + D-Glucose (R00801, EC 3.2.1.10, 3.2.1.20, 3.2.1.48). Catalysed by sucrase-isomaltase: SI (122491769); maltase-glucoamylase: 122488345, MGAM (122488420); lysosomal alpha-glucosidase: GAA (122486176); neutral alpha-glucosidase C: GANC (122467657).
Melibiose => D-Galactose + D-Glucose. Melibiose + H2O <=> D-Galactose + D-Glucose (R01101, EC 3.2.1.22). Catalysed by alpha-galactosidase: GLA.
Stachyose => D-Galactose + Raffinose. Stachyose + H2O <=> Raffinose + D-Galactose (R03634, EC 3.2.1.22). Catalysed by alpha-galactosidase: GLA.
D-Gal alpha 1->6D-Gal alpha 1->6D-Glucose => Melibiose + D-Galactose. D-Gal alpha 1->6D-Gal alpha 1->6D-Glucose + H2O <=> D-Galactose + Melibiose (R05549, EC 3.2.1.22). Catalysed by alpha-galactosidase: GLA.
D-Glucose 1-phosphate <=> UDP-glucose. UTP + D-Glucose 1-phosphate <=> Diphosphate + UDP-glucose (R00289, EC 2.7.7.9). Catalysed by UTP--glucose-1-phosphate uridylyltransferase: UGP2 (122496906).
D-Glucose 1-phosphate <=> alpha-D-Glucose 6-phosphate (R00959, EC 5.4.2.2). Catalysed by phosphoglucomutase: PGM1 (122480595); phosphoglucomutase / phosphopentomutase: PGM2 (122478957).
3-beta-D-Galactosyl-sn-glycerol <=> Glycerol + D-Galactose. 3-beta-D-Galactosyl-sn-glycerol + H2O <=> D-Galactose + Glycerol (R01104, EC 3.2.1.22). Catalysed by alpha-galactosidase: GLA.
Epimelibiose <=> D-Mannose + D-Galactose. Epimelibiose + H2O <=> D-Mannose + D-Galactose (R01329, EC 3.2.1.22). Catalysed by alpha-galactosidase: GLA.
Melibiitol <=> D-Sorbitol + D-Galactose. Melibiitol + H2O <=> D-Sorbitol + D-Galactose (R02926, EC 3.2.1.22). Catalysed by alpha-galactosidase: GLA.

[Modules complete in this genome]
Galactose degradation, Leloir pathway, galactose => alpha-D-glucose-1P (M00632)
UDP-Gal biosynthesis, Gal => UDP-Gal (M00554)
